# RNA biosynthesis > RNA polymerase II-dependent transcription > transcription co-activation > MEDIATOR complex > tail module

Organism: Utricularia gibba
Source: MapMan bin assignment (PLAZA 5.0)

RNA biosynthesis > RNA polymerase II-dependent transcription > transcription co-activation > MEDIATOR complex > tail module > component MED2/MED29/MED32 (1):
unitig_37.g12818

RNA biosynthesis > RNA polymerase II-dependent transcription > transcription co-activation > MEDIATOR complex > tail module > component MED3/MED27 (1):
unitig_52.g17290

RNA biosynthesis > RNA polymerase II-dependent transcription > transcription co-activation > MEDIATOR complex > tail module > component MED5/MED24/MED33 (2):
unitig_26.g8940, unitig_749.g13744

RNA biosynthesis > RNA polymerase II-dependent transcription > transcription co-activation > MEDIATOR complex > tail module > component MED14 (1):
unitig_699.g19676

RNA biosynthesis > RNA polymerase II-dependent transcription > transcription co-activation > MEDIATOR complex > tail module > component MED15 (2):
unitig_46.g18379, unitig_48.g30294

RNA biosynthesis > RNA polymerase II-dependent transcription > transcription co-activation > MEDIATOR complex > tail module > component MED16 (1):
- unitig_748.g8004

RNA biosynthesis > RNA polymerase II-dependent transcription > transcription co-activation > MEDIATOR complex > tail module > component MED23 (1):
unitig_899.g15633

Identifier: 15.3.4.4.3
Parent bin: RNA biosynthesis > RNA polymerase II-dependent transcription > transcription co-activation > MEDIATOR complex
Child terms with annotated genes: RNA biosynthesis > RNA polymerase II-dependent transcription > transcription co-activation > MEDIATOR complex > tail module > component MED2/MED29/MED32 (1); RNA biosynthesis > RNA polymerase II-dependent transcription > transcription co-activation > MEDIATOR complex > tail module > component MED3/MED27 (1); RNA biosynthesis > RNA polymerase II-dependent transcription > transcription co-activation > MEDIATOR complex > tail module > component MED5/MED24/MED33 (2); RNA biosynthesis > RNA polymerase II-dependent transcription > transcription co-activation > MEDIATOR complex > tail module > component MED14 (1); RNA biosynthesis > RNA polymerase II-dependent transcription > transcription co-activation > MEDIATOR complex > tail module > component MED15 (2); RNA biosynthesis > RNA polymerase II-dependent transcription > transcription co-activation > MEDIATOR complex > tail module > component MED16 (1); RNA biosynthesis > RNA polymerase II-dependent transcription > transcription co-activation > MEDIATOR complex > tail module > component MED23 (1)
